Streptomycin biosynthesis in Pasteurella canis
Subsystem of 753.27 (emmamglass/PATHGENN), a genome-scale metabolic model of Pasteurella canis. It holds 4 reactions and 9 genes.
The model file names no subsystems; reactions are grouped by the subsystem or pathway that their identifiers have in BiGG, VMH, KEGG or MetaCyc, so a group may be only a fragment of its pathway.
The model names genes by KEGG entries, such as myl:C3E77_01360. These are probably homologs, not this organism's own genes.

1. Hexokinase, EC 2.7.1.1, 2.7.1.2
   D-Glucose + ATP ⇌ D-glucose-6-phosphate + ADP + H+  (cytosol)
   Genes: myl:C3E77_01360 or aft:BBF96_01805 or bgl:bglu_1g08040 or masy:DPH57_25640 or pbj:VN24_22950

2. Myo-Inositol-1(Or 4)-Monophosphatase, EC 3.1.3.25
   Inositol 3-phosphate + H2O → Phosphate + L-Inositol  (cytosol)
   Genes: pdag:4362423_00185

3. myo-Inositol:NAD+ 2-oxidoreductase, EC 1.1.1.18
   NAD + L-Inositol ⇌ 2-Inosose + NADH + H+  (cytosol)
   Genes: pbs:Plabr_1057 or eav:EH197_09605

4. Dtdp-Glucose 4,6-Dehydratase, EC 4.2.1.46
   dTDPglucose → dTDP-4-oxo-6-deoxy-D-glucose + H2O  (cytosol)
   Genes: pul:NT08PM_0196